Chromatin organisation > nucleosome remodeling > SWI/SNF chromatin remodeling complexes > core modules > component ARP7
Cenchrus purpureus, MapMan bin assignment (PLAZA 5.0)

Identifier: 12.4.1.1.4
Parent bin: Chromatin organisation > nucleosome remodeling > SWI/SNF chromatin remodeling complexes > core modules

Genes assigned to this bin (2):
- GWHGAORA018147
- GWHGAORA052403
